Protoheme biosynthesis in Chamaesiphon minutus PCC 6605

Class: Porphyrin-containing compound metabolism. Proteins placed by automatic annotation (unreviewed entries).

Sub-pathway: protoheme from protoporphyrin-IX
Step 1 of 1: protoporphyrin ferrochelatase (EC 4.98.1.1); coproporphyrin ferrochelatase (EC 4.99.1.9). Genes: hemH (Cha6605_3830, K9UJ41)
  heme b + 2 H(+) = protoporphyrin IX + Fe(2+) [RHEA:22584]
  Fe-coproporphyrin III + 2 H(+) = coproporphyrin III + Fe(2+) [RHEA:49572]
